Organism: Flagellimonas hymeniacidonis. Proteins placed by automatic annotation (unreviewed entries).

Sub-pathway: N(2)-acetyl-L-ornithine from L-glutamate
Step 2 of 4: acetylglutamate kinase (EC 2.7.2.8). Genes: argB (FVB32_07590, A0A5C8V8X5)
  N-acetyl-L-glutamate + ATP = N-acetyl-L-glutamyl 5-phosphate + ADP [RHEA:14629]
Step 3 of 4: N-acetyl-gamma-glutamyl-phosphate reductase (EC 1.2.1.38). Genes: argC (FVB32_07615, A0A5C8V8T2)
  N-acetyl-L-glutamate 5-semialdehyde + phosphate + NADP(+) = N-acetyl-L-glutamyl 5-phosphate + NADPH + H(+) [RHEA:21588]

Sub-pathway: carbamoyl phosphate from bicarbonate
Step 1 of 1: carbamoyl-phosphate synthase (glutamine-hydrolyzing) (EC 6.3.5.5). Genes: carA (FVB32_09450, A0A5C8V117)
  hydrogencarbonate + L-glutamine + 2 ATP + H2O = carbamoyl phosphate + L-glutamate + 2 ADP + phosphate + 2 H(+) [RHEA:18633]
  L-glutamine + H2O = L-glutamate + NH4(+) [RHEA:15889]

Sub-pathway: L-arginine from L-ornithine and carbamoyl phosphate
Step 3 of 3: argininosuccinate lyase (EC 4.3.2.1). Genes: argH (FVB32_07575, A0A5C8V7L2)
  2-(N(omega)-L-arginino)succinate = fumarate + L-arginine [RHEA:24020]

Not placed at a step:
Member: N-succinylornithine carbamoyltransferase (EC 2.1.3.11). Genes: argF' (FVB32_07600, A0A5C8VAB8)
  N(2)-succinyl-L-ornithine + carbamoyl phosphate = N(2)-succinyl-L-citrulline + phosphate + H(+) [RHEA:25884]
Other members. Genes: argG (FVB32_07620, A0A5C8V9W0)

Pathway: L-arginine biosynthesis (amino-acid biosynthesis) in Flagellimonas hymeniacidonis.
